Organism: Chordicoccus furentiruminis MP1D12, genome GCF_019355395.1 (Clostridia); 35 of 67 orthologous groups of one pathway present.

- DusA, tRNA-dihydrouridine synthase (COG0042; EC 1.3.1.91): G4C92_RS07230 (WP_274941975.1, 339 aa), G4C92_RS10015 (WP_274939712.1, 324 aa)
- MiaA, tRNA A37 N6-isopentenylltransferase MiaA (COG0324; EC 2.5.1.75): G4C92_RS00260 (WP_274940635.1, 328 aa)
- MiaB, tRNA A37 methylthiotransferase MiaB (COG0621; EC 2.8.4.3): G4C92_RS00135 (WP_274940614.1, 445 aa), G4C92_RS00245 (WP_274940632.1, 457 aa), G4C92_RS01355 (WP_274940841.1, 453 aa)
- TsaB, tRNA A37 threonylcarbamoyladenosine modification protein TsaB (COG1214): G4C92_RS09765 (WP_274939674.1, 432 aa)
- TsaC, tRNA A37 threonylcarbamoyladenosine synthetase subunit TsaC/SUA5/YrdC (COG0009; EC 2.7.7.87): G4C92_RS09625 (WP_274939650.1, 355 aa)
- TsaD, tRNA A37 threonylcarbamoyltransferase TsaD (COG0533; EC 2.3.1.234): G4C92_RS09755 (WP_274939672.1, 340 aa)
- TsaE, tRNA A37 threonylcarbamoyladenosine biosynthesis protein TsaE (COG0802): G4C92_RS09770 (WP_274939675.1, 152 aa)
- TcdA, tRNA A37 threonylcarbamoyladenosine dehydratase (COG1179): G4C92_RS13205 (WP_274940296.1, 254 aa)
- TrmB, tRNA G46 N7-methylase TrmB (COG0220; EC 2.1.1.33): G4C92_RS08345 (WP_274939408.1, 236 aa)
- TrmD, tRNA G37 N-methylase TrmD (COG0336; EC 2.1.1.228): G4C92_RS00075 (WP_274940602.1, 246 aa)
- MnmA, tRNA U34 2-thiouridine synthase MnmA/TrmU, contains the PP-loop ATPase domain (COG0482; EC 2.8.1.13): G4C92_RS13920 (WP_274940421.1, 359 aa)
- MnmE, tRNA U34 5-carboxymethylaminomethyl modifying GTPase MnmE/TrmE (COG0486): G4C92_RS07515 (WP_274941928.1, 457 aa)
- MnmG, tRNA U34 5-carboxymethylaminomethyl modifying enzyme MnmG/GidA (COG0445): G4C92_RS07520 (WP_274941929.1, 695 aa)
- PcnB, tRNA nucleotidyltransferase/poly(A) polymerase (COG0617; EC 2.7.7.72): G4C92_RS09645 (WP_274939654.1, 469 aa)
- QueA, S-adenosylmethionine:tRNA-ribosyltransferase-isomerase (queuine synthetase) (COG0809; EC 2.4.99.17): G4C92_RS00785 (WP_274940737.1, 347 aa)
- QueC, 7-cyano-7-deazaguanine synthase (queuosine biosynthesis) (COG0603; EC 6.3.4.20): G4C92_RS11580 (WP_274940001.1, 423 aa)
- QueE, 7-carboxy-7-deazaguanine synthase NrdG/QueE (COG0602; EC:4.3.99.3): G4C92_RS02155 (WP_274940980.1, 154 aa), G4C92_RS09785 (WP_274939678.1, 173 aa)
- SpoU, tRNA G18 (ribose-2'-O)-methylase SpoU (COG0566; EC 2.1.1.34): G4C92_RS07250 (WP_274941891.1, 255 aa), G4C92_RS10820 (WP_274939855.1, 293 aa)
- TadA, tRNA(Arg) A34 adenosine deaminase TadA (COG0590; EC 3.5.4.33): G4C92_RS06375 (WP_274941736.1, 167 aa)
- RluF, tRNA(Tyr)-35 pseudouridylate synthase RluF (COG1187): G4C92_RS00965 (WP_274940768.1, 340 aa)
- Tgt, Queuine/archaeosine tRNA-ribosyltransferase (COG0343; EC 2.4.2.29): G4C92_RS14805 (WP_274940584.1, 390 aa)
- TilS, tRNA(Ile)-lysidine synthase TilS/MesJ or tRNA-C32 2-thiocytidine synthase TtcA (COG0037; EC 6.3.4.19;EC 2.8.1.-): G4C92_RS04575 (WP_274941410.1, 561 aa), G4C92_RS05620 (WP_274941604.1, 279 aa)
- TmcAL, tRNA(Met) C34-N4-acetylcytidine synthase TmcAL (COG1323; EC 6.3.4.-): G4C92_RS14745 (WP_274940573.1, 399 aa)
- Trm4, tRNA-C34 or C48 C5-methylase Trm4/Trm9 (COG0144; EC:2.1.1.229;EC 2.1.1.-): G4C92_RS02975 (WP_274941118.1, 450 aa)
- TrmA, tRNA/tmRNA/rRNA uracil-C5-methylase, TrmA/RlmC/RlmD family (COG2265; EC 2.1.1.35;EC 2.1.1.189;EC 2.1.1.190): G4C92_RS01030 (WP_274940778.1, 467 aa), G4C92_RS04405 (WP_274941381.1, 496 aa), G4C92_RS13210 (WP_274940297.1, 384 aa)
- Dcm, tRNA-C38 C5-methylase DNMT2/TRDMT1 (COG0270; EC 2.1.1.204): G4C92_RS11240 (WP_274939935.1, 383 aa), G4C92_RS11355 (WP_274939957.1, 617 aa)
- CmoM, tRNA-U34 5-carboxymethoxyuridine methylase CmoM (COG2227; EC:2.1.1.-): G4C92_RS03085 (WP_274941139.1, 308 aa)
- TapT, tRNA-U47 aminocarboxypropyltransferase TapT (COG1187; EC:2.5.1.25): G4C92_RS00965 (WP_274940768.1, 340 aa)
- TrmK, tRNA-A22 N1-methylase (COG2384; EC 2.1.1.217): G4C92_RS14585 (WP_274940546.1, 256 aa)
- TrmL, tRNA(Leu) C34 or U34 (ribose-2'-O)-methylase TrmL, contains SPOUT domain (COG0219; EC 2.1.1.207): G4C92_RS10660 (WP_274939823.1, 166 aa)
- TrmN6, tRNA1(Val) A37 N6-methylase TrmN6 (COG4123; EC 2.1.1.223): G4C92_RS07315 (WP_274941903.1, 262 aa)
- TrmR, tRNA 5-hydroxyU34 O-methylase TrmR/YrrM (COG4122; EC 2.1.1.-): G4C92_RS01325 (WP_274940835.1, 226 aa)
- Trm14, tRNA-G6 N2-methylase Trm14 (COG0116; EC 2.1.1.256): G4C92_RS11830 (WP_274940045.1, 386 aa)
- TruA, tRNA-U38,U39,U40 pseudouridine synthase TruA (COG0101; EC 5.4.99.12): G4C92_RS01375 (WP_274940845.1, 247 aa), G4C92_RS01515 (WP_274940872.1, 256 aa)
- TruB, tRNA-U55 pseudouridine synthase TruB (COG0130; EC 5.4.99.25): G4C92_RS13765 (WP_274940392.1, 312 aa)
Not found in this genome: MiaE (COG4445), Bud32 (COG3642), Pcc1 (COG2892), Trm11 (COG1041), MnmC (COG4121), QueD (COG0720), QueFC (COG0780), QueG (COG1600), CCA1 (COG1746), Cgi121 (COG1617), Gcd14 (COG2519), Pus10 (COG1258), SEN2 (COG1676), SelU (COG2603), Tan1 (COG1818), Thg1 (COG4021), TiaS (COG1571), TmcA (COG1444), Trl1 (COG5324), Trm5 (COG2520), Trm7 (COG0293), TrmFO (COG1206), TrmJ (COG0565), CmoB (COG0500), TrmO (COG1720), TrmY (COG1901), Trm1 (COG1867), Trm10 (COG2419), TruD (COG0585), Tyw1 (COG0731), Tyw3 (COG1590),  (COG2117)

Pathway or system: tRNA modification.
